D-galactose degradation I (Leloir pathway)

Organism: Panicum virgatum
Source: SwitchgrassCyc enzyme list, placed on PMN pathways by enzyme name (computationally predicted pathway/genome database)

Identifier: PWY-6317
Synonyms: Leloir pathway
Pathway class: Galactose Degradation
Linked pathways: β-D-galactopyranose -> lactose degradation III; α-D-glucopyranose 1-phosphate -> glucose and glucose-1-phosphate degradation; D-glucopyranose 6-phosphate -> glycolysis I (from glucose 6-phosphate)
Evidence in the reference record: experimental

Summary (from the reference record of this pathway):
Summary from MetaCyc: The enzymes of the Leloir pathway (here named galactose degradation I (Leloir pathway)) catalyze the conversion of D-galactose to the more metabolically versatile D-glucopyranose 6-phosphate. This pathway is required since galactose itself cannot be used for glycolysis directly. In most organisms five enzymes are required to catalyze this conversion: a galactose-1-epimerase, a galactokinase, a galactose-1-phosphate uridylyltransferase, a UDP-glucose 4-epimerase, and a β-phosphoglucomutase. Galactose-1-epimerase participates by producing the galactokinase substrate α-D-galactose from its β-anomer [PMID 8647345]. The only product of this pathway is β-D-glucose 6-phosphate. The other product, UDP-α-D-glucose, is consumed by galactose-1-phosphate uridylyltransferase, forming a cycle. The cycle requires an initial amount of UDP-α-D-glucose, which is produced by EC 2.7.7.9, UTP—glucose-1-phosphate uridylyltransferase. The only difference between this pathway and the one described in D-galactose degradation V (Leloir pathway) is at the end of the pathway. Here α-D-glucose 1-phosphate first mutarotates spontaneously to form β-D-glucose 1-phosphate, which is converted to β-D-glucose 6-phosphate by EC 5.4.2.6, β-phosphoglucomutase. In D-galactose degradation V (Leloir pathway) α-D-glucose 1-phosphate is converted directly to D-glucopyranose 6-phosphate by the action of EC 5.4.2.2, phosphoglucomutase (α-D-glucose-1,6-bisphosphate-dependent) or EC 5.4.2.5, phosphoglucomutase (glucose-cofactor).

Steps:
1. UDP-α-D-galactose <=> UDP-α-D-glucose (EC 5.1.3.2; UDPGLUCEPIM-RXN)
   enzyme: UDP-glucose 4-epimerase, encoded by Pavir.6NG162600, Pavir.2KG196700, Pavir.2KG375961, Pavir.3NG177805, Pavir.6KG225600, Pavir.3KG203443, Pavir.2NG392800, Pavir.2NG258315
   follows step 4
2. β-D-galactopyranose => α-D-galactopyranose (EC 5.1.3.3; ALDOSE1EPIM-RXN)
   enzyme: aldose 1-epimerase, encoded by Pavir.7KG369500, Pavir.7KG369900, Pavir.7KG369955, Pavir.8KG113545, Pavir.7KG369300, Pavir.7KG369700, Pavir.9KG122000, Pavir.9KG405800, Pavir.9KG259700, Pavir.7NG179500, Pavir.7NG179000, Pavir.7NG179400, Pavir.7NG179200, Pavir.7NG179917, Pavir.7NG179300, Pavir.7NG179700, Pavir.9NG552900, Pavir.9NG232600, Pavir.9NG399628, Pavir.9NG399642
3. α-D-galactopyranose + ATP => H+ + α-D-galactose 1-phosphate + ADP (EC 2.7.1.6; GALACTOKIN-RXN)
   enzyme: galactokinase, encoded by Pavir.9KG377251, Pavir.9NG021400
4. UDP-α-D-glucose + α-D-galactose 1-phosphate => UDP-α-D-galactose + α-D-glucopyranose 1-phosphate (EC 2.7.7.12; GALACTURIDYLYLTRANS-RXN)
   no enzyme is linked to this step in the database
   follows step 1
5. α-D-glucopyranose 1-phosphate <=> D-glucopyranose 6-phosphate (EC 5.4.2.2; PHOSPHOGLUCMUT-RXN)
   enzyme: phosphoglucomutase, encoded by Pavir.4NG174900, Pavir.4KG114900, Pavir.4KG104100, Pavir.4KG127615, Pavir.2KG232200, Pavir.9KG033182, Pavir.3KG239100, Pavir.3KG239000, Pavir.2NG272900, Pavir.4NG174911, Pavir.9NG138600

Genes (41): Pavir.6NG162600, Pavir.2KG196700, Pavir.2KG375961, Pavir.3NG177805, Pavir.6KG225600, Pavir.3KG203443, Pavir.2NG392800, Pavir.2NG258315, Pavir.7KG369500, Pavir.7KG369900, Pavir.7KG369955, Pavir.8KG113545, Pavir.7KG369300, Pavir.7KG369700, Pavir.9KG122000, Pavir.9KG405800, Pavir.9KG259700, Pavir.7NG179500, Pavir.7NG179000, Pavir.7NG179400, Pavir.7NG179200, Pavir.7NG179917, Pavir.7NG179300, Pavir.7NG179700, Pavir.9NG552900, Pavir.9NG232600, Pavir.9NG399628, Pavir.9NG399642, Pavir.9KG377251, Pavir.9NG021400, Pavir.4NG174900, Pavir.4KG114900, Pavir.4KG104100, Pavir.4KG127615, Pavir.2KG232200, Pavir.9KG033182, Pavir.3KG239100, Pavir.3KG239000, Pavir.2NG272900, Pavir.4NG174911, Pavir.9NG138600
